AMP biosynthesis via de novo pathway in Algibacter pectinivorans

Class: Purine metabolism. Proteins placed by automatic annotation (unreviewed entries).

Sub-pathway: AMP from IMP
Step 1 of 2: adenylosuccinate synthase (EC 6.3.4.4). Genes: purA (SAMN04487987_11136, A0A1I1RSK1)
  IMP + L-aspartate + GTP = N(6)-(1,2-dicarboxyethyl)-AMP + GDP + phosphate + 2 H(+) [RHEA:15753]
Step 2 of 2: adenylosuccinate lyase (EC 4.3.2.2). Genes: SAMN04487987_107216 (A0A1I1R739)
  (2S)-2-[5-amino-1-(5-phospho-beta-D-ribosyl)imidazole-4-carboxamido]succinate = 5-amino-1-(5-phospho-beta-D-ribosyl)imidazole-4-carboxamide + fumarate [RHEA:23920]
  N(6)-(1,2-dicarboxyethyl)-AMP = fumarate + AMP [RHEA:16853]
